# Influenza A - Ciconia boyciana (Oriental stork)
KEGG pathway cboy05164
Organism: Ciconia boyciana (Oriental stork) (Eukaryotes > Animals > Birds > other Neoaves)
Derived from the reference map by orthology, which does not show that the pathway is active here.
Only part of this genome's gene assignments is listed here.
Class: Human Diseases > Infectious disease: viral

Influenza is a contagious respiratory disease caused by influenza virus infection. Influenza A virus is responsible for both annual seasonal epidemics and periodic worldwide pandemics. Novel strains that cause pandemics arise from avian influenza virus by genetic reassortment among influenza viruses and two surface glycoproteins HA and NA form the basis of serologically distinct virus types. The innate immune system recognizes invaded virus through multiple mechanisms. Viral non-structural NS1 protein is a multifunctional virulence factor that interfere IFN-mediated antiviral response. It inhibits IFN production by blocking activation of transcription factors such as NF-kappa B and IRF3. NS1 further inhibits the activation of IFN-induced antiviral genes. PB1-F2 protein is another virulence factor that induce apoptosis of infected cells, which results in life-threatening bronchiolitis.

[Interactions and regulation (reference wiring, genes placed by orthology)]
- DNAJB1 inhibits DNAJC3.
- DNAJC3 inhibits EIF2AK2.
- EIF2AK2 phosphorylates EIF2S1.
- TRIM25 activates RIGI by ubiquitination.
- RIGI activates MAVS.
- MAVS indirectly activates CHUK/IKBKB/IKBKG.
- MAVS activates TRAF3.
- CHUK/IKBKB/IKBKG phosphorylates NFKBIB/NFKBIA.
- NFKBIB/NFKBIA dissociates from NFKB1/RELA.
- NFKB1/RELA induces expression of 140643877 [IL1B], IL6, IL12A/IL12B/140652026 [IL12B], 140644751 [TNF], 140651576 [IL8], 140660819 [CCL5], IFNK/140651348 [IFNA] and 140650654 [IFNB].
- TRAF3 activates the complex of TBK1 + IKBKE.
- TLR4 activates 140643417 [TRIF].
- 140643417 [TRIF] indirectly activates CHUK/IKBKB/IKBKG.
- TLR7 activates MYD88.
- MYD88 activates IRAK4.
- IRAK4 activates CHUK/IKBKB and CHUK.
- CHUK is linked to IRF7 (relation type not given).
- IRF7 induces expression of IFNK/140651348 [IFNA] and 140650654 [IFNB].
- CHUK/IKBKB phosphorylates NFKBIB/NFKBIA.
- TLR3 activates 140643417 [TRIF].
- IFIH1 activates MAVS.
- CALCOCO2 inhibits TBK1.
- IFNK/140651348 [IFNA] activates IFNAR1/IFNAR2.
- IFNAR1/IFNAR2 binds JAK1/TYK2.
- JAK1/TYK2 activates STAT1/STAT2 by phosphorylation.
- STAT1/STAT2 binds IRF9.
- IRF9 induces expression of 140647505 [MX] and ADAR.
- 140650654 [IFNB] activates IFNAR1/IFNAR2.
- IFNG activates IFNGR1/IFNGR2.
- IFNGR1/IFNGR2 binds JAK1/JAK2.
- JAK1/JAK2 activates STAT1 by phosphorylation.
- SOCS3 inhibits STAT1/STAT2.
- TNFSF10 activates 140643979 [TNFRSF10A_B].
- 140643979 [TNFRSF10A_B] activates the complex of FADD + TRADD.
- The complex of FADD + TRADD activates 140657621 [CASP8].
- 140657621 [CASP8] activates BID and CASP3.
- BID activates BAX/140644691 [BAX] and BAK1.
- BAK1 activates CYCS.
- CYCS activates CASP9.
- CASP9 activates CASP3.
- BAX/140644691 [BAX] activates CYCS.
- 140660984 [CASP1] indirectly activates 140643877 [IL1B] and IL18.
- PIK3R2 group (PIK3R2, PIK3R1, PIK3R3, PIK3CA, PIK3CB, PIK3CD) activates Phosphatidylinositol-3,4,5-trisphosphate.
- Phosphatidylinositol-3,4,5-trisphosphate activates AKT2/AKT3/AKT1.
- FASLG activates FAS.
- FAS activates the complex of FADD + TRADD.
- RSAD2 inhibits FDPS.
- APAF1 activates CASP9.
- PRKCA indirectly activates RAF1.
- RAF1 activates MAP2K1/MAP2K2 by phosphorylation.
- MAP2K1/MAP2K2 activates MAPK1 by phosphorylation.

[Genes]
- FDPS (140644095): farnesyl diphosphate synthase [K00787; EC 2.5.1.1, 2.5.1.10]
- PIK3CA (140653911): phosphatidylinositol-4,5-bisphosphate 3-kinase catalytic subunit alpha/beta/delta [K00922; EC 2.7.1.153]
- PIK3CB (140654566): phosphatidylinositol-4,5-bisphosphate 3-kinase catalytic subunit alpha/beta/delta [K00922; EC 2.7.1.153]
- PIK3CD (140661739): phosphatidylinositol-4,5-bisphosphate 3-kinase catalytic subunit alpha/beta/delta [K00922; EC 2.7.1.153]
- RNASEL (140654921): ribonuclease L [K01165]
- 140650082: plasminogen [K01315; EC 3.4.21.7]
- PLG (140650083): plasminogen [K01315; EC 3.4.21.7]
- 140660984: caspase 1 [K01370; EC 3.4.22.36]
- APAF1 (140653614): apoptotic protease-activating factor [K02084]
- CDK4 (140644496): cyclin-dependent kinase 4 [K02089; EC 2.7.11.22]
- CDK6 (140648382): cyclin-dependent kinase 6 [K02091; EC 2.7.11.22]
- 140644691: apoptosis regulator BAX [K02159]
- BAX (140644692): apoptosis regulator BAX [K02159]
- CASP3 (140651658): caspase 3 [K02187; EC 3.4.22.56]
- FADD (140653193): FAS-associated death domain protein [K02373]
- NFKB1 (140652403): nuclear factor NF-kappa-B p105 subunit [K02580]
- NFKBIB (140645387): NF-kappa-B inhibitor beta [K02581]
- PIK3R2 (140643404): phosphoinositide-3-kinase regulatory subunit alpha/beta/delta [K02649]
- PIK3R1 (140650679): phosphoinositide-3-kinase regulatory subunit alpha/beta/delta [K02649]
- PIK3R3 (140653908): phosphoinositide-3-kinase regulatory subunit alpha/beta/delta [K02649]
- PRKCA (140660338): classical protein kinase C alpha type [K02677; EC 2.7.11.13]
- 140644751: tumor necrosis factor superfamily, member 2 [K03156]
- TNFRSF1A (140660378): (RefSeq) tumor necrosis factor receptor superfamily member 1A isoform X1 [K03158]
- TRADD (140657158): tumor necrosis factor receptor type 1-associated DEATH domain protein [K03171]
- TRAF3 (140653028): TNF receptor-associated factor 3 [K03174]
- EIF2S1 (140653262): translation initiation factor 2 subunit 1 [K03237]
- RAF1 (140658219): RAF proto-oncogene serine/threonine-protein kinase [K04366; EC 2.7.11.1]
- MAP2K1 (140655578): mitogen-activated protein kinase kinase 1 [K04368; EC 2.7.12.2]
- MAP2K2 (140643544): mitogen-activated protein kinase kinase 2 [K04369; EC 2.7.12.2]
- MAPK1 (140660116): mitogen-activated protein kinase 1/3 [K04371; EC 2.7.11.24]
- FASLG (140654448): (RefSeq) tumor necrosis factor ligand superfamily member 6 [K04389]
- FAS (140655293): (RefSeq) tumor necrosis factor receptor superfamily member 6 [K04390]
- 140657621: caspase-8-like [K04398; EC 3.4.22.61]
- CASP9 (140661502): caspase 9 [K04399; EC 3.4.22.62]
- JAK2 (140650468): Janus kinase 2 [K04447; EC 2.7.10.2]
- AKT2 (140645475): RAC serine/threonine-protein kinase [K04456; EC 2.7.11.1]
- AKT3 (140649380): RAC serine/threonine-protein kinase [K04456; EC 2.7.11.1]
- AKT1 (140652691): RAC serine/threonine-protein kinase [K04456; EC 2.7.11.1]
- CHUK (140655886): inhibitor of nuclear factor kappa-B kinase subunit alpha [K04467; EC 2.7.11.10]
- EP300 (140654734): E1A/CREB-binding protein [K04498; EC 2.3.1.48]
- CREBBP (140659152): E1A/CREB-binding protein [K04498; EC 2.3.1.48]
- 140643877: interleukin 1 beta [K04519]
- IFNG (140658807): interferon gamma [K04687]
- IRF9 (140645794): interferon regulatory factor 9 [K04693]
- SOCS3 (140660475): suppressor of cytokine signaling 3 [K04696]
- TNFSF10 (140653990): (RefSeq) tumor necrosis factor ligand superfamily member 10 isoform X1 [K04721]
- 140643979: tumor necrosis factor receptor superfamily member 10B-like isoform X1 [K04722]
- BID (140657237): BH3 interacting domain death agonist [K04726]
- MYD88 (140648567): myeloid differentiation primary response protein MyD88 [K04729]
- IRAK4 (140652038): interleukin-1 receptor-associated kinase 4 [K04733; EC 2.7.11.1]
- NFKBIA (140653514): NF-kappa-B inhibitor alpha [K04734]
- RELA (140660571): transcription factor p65 [K04735]
- IFNAR1 (140643580): interferon receptor 1 [K05130]
- IFNAR2 (140643560): interferon receptor 2 [K05131]
- IFNGR1 (140649161): (RefSeq) interferon gamma receptor 1 isoform X1 [K05132]
- IFNGR2 (140643613): interferon gamma receptor 2 [K05133]
- TLR3 (140652010): (RefSeq) toll-like receptor 3 isoform X1 [K05401]
- TLR7 (140647823): toll-like receptor 7 [K05404]
- IL6 (140648327): interleukin 6 [K05405]
- IL12A (140654796): interleukin 12A [K05406]
- TBK1 (140652312): TANK-binding kinase 1 [K05410; EC 2.7.11.10]
- 140651348: interferon alpha [K05414]
- IFNK (140651472): interferon alpha [K05414]
- 140650654: interferon beta [K05415]
- 140652026: interleukin 12B [K05425]
- IL12B (140657039): interleukin 12B [K05425]
- IL18 (140661817): interleukin 18 [K05482]
- 140655212: actin beta/gamma 1 [K05692]
- ACTB (140658857): actin beta/gamma 1 [K05692]
- ACTG1 (140660266): actin beta/gamma 1 [K05692]
- 140643417: toll-like receptor adapter molecule 1 [K05842]
- VDAC1 (140656652): voltage-dependent anion channel protein 1 [K05862]
- SLC25A6 (140646129): solute carrier family 25 (mitochondrial adenine nucleotide translocator), member 4/5/6/31 [K05863]
- SLC25A4 (140651701): solute carrier family 25 (mitochondrial adenine nucleotide translocator), member 4/5/6/31 [K05863]
- SLC25A31 (140652527): solute carrier family 25 (mitochondrial adenine nucleotide translocator), member 4/5/6/31 [K05863]
- SLC25A5 (140658558): solute carrier family 25 (mitochondrial adenine nucleotide translocator), member 4/5/6/31 [K05863]
- IKBKB (140643851): inhibitor of nuclear factor kappa-B kinase subunit beta [K07209; EC 2.7.11.10]
- IKBKG (140645494): inhibitor of nuclear factor kappa-B kinase subunit gamma [K07210]
- IKBKE (140643143): inhibitor of nuclear factor kappa-B kinase subunit epsilon [K07211; EC 2.7.11.10]
- 140644010: Ras-related protein Rab-11A [K07904]
- RAB11A (140655360): Ras-related protein Rab-11A [K07904]
- RAB11B (140643733): Ras-related protein Rab-11B [K07905]
- CIITA (140658911): MHC class II transactivator [K08060; EC 2.7.11.1]
- CYCS (140648310): cytochrome c [K08738]
- IRF7 (140652652): interferon regulatory factor 7 [K09447]
- DNAJB1 (140645190): DnaJ homolog subfamily B member 1 [K09507]
- DNAJC3 (140646297): DnaJ homolog subfamily C member 3 [K09523]
- TMPRSS2 (140648103): transmembrane protease serine 2 [K09633; EC 3.4.21.122]
- TMPRSS4 (140661859): transmembrane protease serine 4 [K09635; EC 3.4.21.-]
- 140651576: interleukin-8-like [K10030]
- CCND3 (140643284): G1/S-specific cyclin-D3 [K10152]
- TLR4 (140661263): (RefSeq) toll-like receptor 4 [K10160]
- TRIM25 (140660449): tripartite motif-containing protein 25 [K10652; EC 2.3.2.27]
- JAK1 (140653868): Janus kinase 1 [K11217; EC 2.7.10.2]
- TYK2 (140645203): non-receptor tyrosine-protein kinase TYK2 [K11219; EC 2.7.10.2]
- STAT1 (140657210): signal transducer and activator of transcription 1 [K11220]
- STAT2 (140644478): signal transducer and activator of transcription 2 [K11221]
- 140660819: C-C motif chemokine 5 [K12499]
- RIGI (140651262): ATP-dependent RNA helicase DDX58 [K12646; EC 5.6.2.6]
- IFIH1 (140657440): interferon-induced helicase C domain-containing protein 1 [K12647; EC 5.6.2.6]
- MAVS (140652491): mitochondrial antiviral-signaling protein [K12648]
- NLRX1 (140661810): NLR family member X1 [K12653]
- PYCARD (140645631): apoptosis-associated speck-like protein containing a CARD [K12799]
- NLRP6 (140652756): NACHT, LRR and PYD domains-containing protein 3 [K12800]
- ADAR (140644107): double-stranded RNA-specific adenosine deaminase [K12968; EC 3.5.4.37]
- BAK1 (140643357): Bcl-2 homologous antagonist/killer [K14021]
- NXF1 (140660163): nuclear RNA export factor [K14284]
- NXT2 (140658391): NTF2-related export protein 1/2 [K14285]
- XPO1 (140649788): exportin-1 [K14290]
- NUP98 (140646693): nuclear pore complex protein Nup98-Nup96 [K14297]
- RAE1 (140659480): mRNA export factor [K14298]
- PABPN1 (140645802): polyadenylate-binding protein 2 [K14396]
- PABPN1L (140656834): polyadenylate-binding protein 2 [K14396]
- CPSF4 (140659134): cleavage and polyadenylation specificity factor subunit 4 [K14404]
- CPSF4L (140660531): cleavage and polyadenylation specificity factor subunit 4 [K14404]
- 140647505: interferon-induced GTP-binding protein Mx [K14754]
- KPNA5 (140649069): importin subunit alpha-6/7 [K15042]
- KPNA6 (140662070): importin subunit alpha-6/7 [K15042]
- KPNA7 (140659097): importin subunit alpha-1/8 [K15043]
- KPNA2 (140660413): importin subunit alpha-1/8 [K15043]
- RSAD2 (140649940): radical S-adenosyl methionine domain-containing protein 2 [K15045]
- HNRNPUL1 (140645434): heterogeneous nuclear ribonucleoprotein U-like protein 1 [K15047]
- EIF2AK2 (140649414): eukaryotic translation initiation factor 2-alpha kinase 2 [K16195; EC 2.7.11.1]
- PRKCB (140658990): classical protein kinase C beta type [K19662; EC 2.7.11.13]
- CALCOCO2 (140662570): calcium-binding and coiled-coil domain-containing protein 2 [K21348]
- KPNA1 (140660099): importin subunit alpha-5 [K23940]
